EMBL GEMs Janthinobacterium agaricidamnosum NBRC 102515 DSM 9628: Pyrimidine catabolism
Organism: Janthinobacterium agaricidamnosum NBRC 102515 DSM 9628
3 reactions and 2 genes.
The model file names no subsystems; reactions are grouped by the subsystem or pathway that their identifiers have in BiGG, VMH, KEGG or MetaCyc, so a group may be only a fragment of its pathway.

reaction | equation | compartment | EC | gene rule | PMID
Dihydropyrimidinase (5,6-dihydrouracil) | 5,6-dihydrouracil + H2O -> H+ + N-Carbamoyl-beta-alanine | cytosol | 3.5.2.2 | - | -
B-ureidopropionase | 2 H+ + H2O + N-Carbamoyl-beta-alanine -> Beta-Alanine + CO2 + Ammonium | cytosol | 3.5.1.6 | WP_038495961.1 | -
Dihydrouracil dehydrogenase (NADP) | 5,6-dihydrouracil + Nicotinamide adenine dinucleotide phosphate <-> H+ + Nicotinamide adenine dinucleotide phosphate - reduced + Uracil | cytosol | 1.3.1.2 | WP_038495970.1 | -

Genes: WP_038495970.1, WP_038495961.1